Molybdopterin biosynthesis in Phycicoccus elongatus Lp2

Class: Cofactor biosynthesis. Proteins placed by automatic annotation (unreviewed entries).

Member: molybdopterin molybdotransferase (EC 2.10.1.1). Genes: moaE (BN10_630007, N0E133)
  adenylyl-molybdopterin + molybdate = Mo-molybdopterin + AMP + H(+) [RHEA:35047]
Member: GTP 3',8-cyclase (EC 4.1.99.22). Genes: moaA (BN10_1080031, N0DXF9)
  GTP + AH2 + S-adenosyl-L-methionine = (8S)-3',8-cyclo-7,8-dihydroguanosine 5'-triphosphate + 5'-deoxyadenosine + L-methionine + A + H(+) [RHEA:49576]
Member: cyclic pyranopterin monophosphate synthase (EC 4.6.1.17). Genes: moaC (BN10_630008, N0E5S5)
  (8S)-3',8-cyclo-7,8-dihydroguanosine 5'-triphosphate = cyclic pyranopterin phosphate + diphosphate [RHEA:49580]
Other members. Genes: BN10_630009 (N0E4A7)
